Organism: Digitaria exilis
Source: MapMan bin assignment (PLAZA 5.0)

Genes assigned to this bin (9):
Dexi2A01G0029220, Dexi2B01G0011620, Dexi2B01G0028090, Dexi9A01G0021310, Dexi9A01G0028610, Dexi9A01G0047540, Dexi9B01G0020800, Dexi9B01G0027500, Dexi9B01G0046880

MapMan bin: Carbohydrate metabolism > starch metabolism > degradation > hydrolysis and phosphorolysis > amylase activities > beta amylase
Identifier: 3.2.3.3.1.2
Parent bin: Carbohydrate metabolism > starch metabolism > degradation > hydrolysis and phosphorolysis > amylase activities
